MapMan bin: RNA processing > pre-mRNA splicing > U2-type-intron-specific major spliceosome > U1 small nuclear ribonucleoprotein particle (snRNP)
Species: Carica papaya
Database: MapMan bin assignment (PLAZA 5.0)
Identifier: 16.2.1.1
Parent bin: RNA processing > pre-mRNA splicing > U2-type-intron-specific major spliceosome
Child terms with annotated genes: RNA processing > pre-mRNA splicing > U2-type-intron-specific major spliceosome > U1 small nuclear ribonucleoprotein particle (snRNP) > protein factor (U1-70K) (2); RNA processing > pre-mRNA splicing > U2-type-intron-specific major spliceosome > U1 small nuclear ribonucleoprotein particle (snRNP) > protein factor (U1A) (1); RNA processing > pre-mRNA splicing > U2-type-intron-specific major spliceosome > U1 small nuclear ribonucleoprotein particle (snRNP) > protein factor (U1C) (1); RNA processing > pre-mRNA splicing > U2-type-intron-specific major spliceosome > U1 small nuclear ribonucleoprotein particle (snRNP) > pre-mRNA splicing regulator (DDX5) (2); RNA processing > pre-mRNA splicing > U2-type-intron-specific major spliceosome > U1 small nuclear ribonucleoprotein particle (snRNP) > accessory protein activities (8)

RNA processing > pre-mRNA splicing > U2-type-intron-specific major spliceosome > U1 small nuclear ribonucleoprotein particle (snRNP) > protein factor (U1-70K) (2):
- Cpa.g.sc337.7
- Cpa.g.sc337.6

RNA processing > pre-mRNA splicing > U2-type-intron-specific major spliceosome > U1 small nuclear ribonucleoprotein particle (snRNP) > protein factor (U1A) (1):
Cpa.g.sc9.252

RNA processing > pre-mRNA splicing > U2-type-intron-specific major spliceosome > U1 small nuclear ribonucleoprotein particle (snRNP) > protein factor (U1C) (1):
- Cpa.g.sc9.157

RNA processing > pre-mRNA splicing > U2-type-intron-specific major spliceosome > U1 small nuclear ribonucleoprotein particle (snRNP) > pre-mRNA splicing regulator (DDX5) (2):
Cpa.g.sc110.6, Cpa.g.sc25.59

RNA processing > pre-mRNA splicing > U2-type-intron-specific major spliceosome > U1 small nuclear ribonucleoprotein particle (snRNP) > accessory protein activities (8):
- Cpa.g.sc123.38
- Cpa.g.sc17.116
- Cpa.g.sc1890.1
- Cpa.g.sc3.325
- Cpa.g.sc63.9
- Cpa.g.sc69.19
- Cpa.g.sc87.24
- Cpa.g.sc91.57
